A KEGG organism pathway
Organism: Lathyrus oleraceus (garden pea) (Eukaryotes > Plants > Eudicots > Pea family)
Derived from the reference map by orthology, which does not show that the pathway is active here.

## Reaction sequence 1
1. CO2 + D-Ribulose 1,5-bisphosphate => 3-Phospho-D-glycerate. D-Ribulose 1,5-bisphosphate + CO2 + H2O <=> 2 3-Phospho-D-glycerate (R00024, EC 4.1.1.39). Catalysed by ribulose-bisphosphate carboxylase large chain: 127086804, 127115106, 127127921, 127128357, 127129728, 127084394, 127107071, 127135189, 127135208; ribulose-bisphosphate carboxylase small chain: 127123281, 127128731, 127128732, 127128733, 127128735, 127128736, 127128738, 127135031.
2. 3-Phospho-D-glycerate => 3-Phospho-D-glyceroyl phosphate. ATP + 3-Phospho-D-glycerate <=> ADP + 3-Phospho-D-glyceroyl phosphate (R01512, EC 2.7.2.3). Catalysed by phosphoglycerate kinase: 127123381, 127102935, 127132002, 127132068.
3. 3-Phospho-D-glyceroyl phosphate => D-Glyceraldehyde 3-phosphate. D-Glyceraldehyde 3-phosphate + Orthophosphate + NAD+ <=> 3-Phospho-D-glyceroyl phosphate + NADH + H+ (R01061, EC 1.2.1.12). Catalysed by glyceraldehyde 3-phosphate dehydrogenase (phosphorylating): 127074037, 127123734, 127083068, 127084088, 127084820, 127133347. Alternatively: D-Glyceraldehyde 3-phosphate + Orthophosphate + NADP+ <=> 3-Phospho-D-glyceroyl phosphate + NADPH + H+ (R01063, EC 1.2.1.13). Catalysed by glyceraldehyde-3-phosphate dehydrogenase (NADP+) (phosphorylating): 127087680, 127126703.
4. D-Glyceraldehyde 3-phosphate <=> Glycerone phosphate (R01015, EC 5.3.1.1). Catalysed by triosephosphate isomerase (TIM): 127087170, 127125762, 127099543, 127130694.
5. D-Glyceraldehyde 3-phosphate + Glycerone phosphate => D-Fructose 1,6-bisphosphate. D-Fructose 1,6-bisphosphate <=> Glycerone phosphate + D-Glyceraldehyde 3-phosphate (R01068, EC 4.1.2.13). Catalysed by fructose-bisphosphate aldolase, class I: 127117545, 127118606, 127093118, 127095157, 127103537, 127103538.
6. D-Fructose 1,6-bisphosphate => D-Fructose 6-phosphate. D-Fructose 1,6-bisphosphate + H2O <=> D-Fructose 6-phosphate + Orthophosphate (R00762, EC 3.1.3.11). Catalysed by fructose-1,6-bisphosphatase I: 127127225, 127101415, 127127564, 127085060.
7. D-Fructose 6-phosphate + D-Glyceraldehyde 3-phosphate <=> D-Erythrose 4-phosphate + D-Xylulose 5-phosphate (R01067, EC 2.2.1.1). Catalysed by transketolase: 127092946, 127107545.
8. D-Erythrose 4-phosphate + Glycerone phosphate => Sedoheptulose 1,7-bisphosphate. Sedoheptulose 1,7-bisphosphate <=> Glycerone phosphate + D-Erythrose 4-phosphate (R01829, EC 4.1.2.13). Catalysed by fructose-bisphosphate aldolase, class I: 127117545, 127118606, 127093118, 127095157, 127103537, 127103538.
9. From the product of step 7: D-Erythrose 4-phosphate + D-Fructose 6-phosphate => Sedoheptulose 7-phosphate + D-Glyceraldehyde 3-phosphate. Sedoheptulose 7-phosphate + D-Glyceraldehyde 3-phosphate <=> D-Erythrose 4-phosphate + D-Fructose 6-phosphate (R08575, EC 2.2.1.2). Catalysed by transaldolase: 127074142, 127128775, 127105784.
10. From the product of step 8: Sedoheptulose 1,7-bisphosphate => Sedoheptulose 7-phosphate. Sedoheptulose 1,7-bisphosphate + H2O <=> Sedoheptulose 7-phosphate + Orthophosphate (R01845, EC 3.1.3.37). Catalysed by sedoheptulose-bisphosphatase: 127083926.
11. Sedoheptulose 7-phosphate + D-Glyceraldehyde 3-phosphate <=> D-Ribose 5-phosphate + D-Xylulose 5-phosphate (R01641, EC 2.2.1.1). Catalysed by transketolase: 127092946, 127107545.
12. D-Ribose 5-phosphate <=> D-Ribulose 5-phosphate (R01056, EC 5.3.1.6). Catalysed by ribose 5-phosphate isomerase A: 127074621, 127093977, 127106614, 127132271.
13. From the product of step 11: D-Xylulose 5-phosphate => D-Ribulose 5-phosphate. D-Ribulose 5-phosphate <=> D-Xylulose 5-phosphate (R01529, EC 5.1.3.1). Catalysed by ribulose-phosphate 3-epimerase: 127073778, 127128141.
14. D-Ribulose 5-phosphate => D-Ribulose 1,5-bisphosphate. ATP + D-Ribulose 5-phosphate <=> ADP + D-Ribulose 1,5-bisphosphate (R01523, EC 2.7.1.19). Catalysed by phosphoribulokinase: 127119819.

## Reaction sequence 2
1. Phosphoenolpyruvate => Oxaloacetate. Orthophosphate + Oxaloacetate <=> H2O + Phosphoenolpyruvate + CO2 (R00345, EC 4.1.1.31). Catalysed by phosphoenolpyruvate carboxylase: 127086986, 127119003, 127094322, 127075353, 127101245, 127086214.
2. Oxaloacetate <=> L-Aspartate. L-Aspartate + 2-Oxoglutarate <=> Oxaloacetate + L-Glutamate (R00355, EC 2.6.1.1). Catalysed by aspartate aminotransferase, cytoplasmic: 127084859; aspartate aminotransferase, mitochondrial: 127107436.
3. L-Aspartate <=> Oxaloacetate. Reaction R00355 (127084859, 127107436), as in step 2 of reaction sequence 2.
4. Oxaloacetate => (S)-Malate. (S)-Malate + NAD+ <=> Oxaloacetate + NADH + H+ (R00342, EC 1.1.1.37). Catalysed by malate dehydrogenase: 127096802, 127076770, 127098197; malate dehydrogenase: 127108367, 127119190, 127120517, 127075368, 127073794.
5. (S)-Malate => Pyruvate. (S)-Malate + NAD+ <=> Pyruvate + CO2 + NADH + H+ (R00214, EC 1.1.1.39). Catalysed by malate dehydrogenase (decarboxylating): 127075910, 127076653, 127127125.
6. Pyruvate <=> L-Alanine. L-Alanine + 2-Oxoglutarate <=> Pyruvate + L-Glutamate (R00258, EC 2.6.1.2). Catalysed by alanine transaminase: 127076200; glutamate--glyoxylate aminotransferase: 127119265.
7. L-Alanine <=> Pyruvate. Reaction R00258 (127076200, 127119265), as in step 6 of reaction sequence 2.
8. Pyruvate => Phosphoenolpyruvate. ATP + Pyruvate + Orthophosphate <=> AMP + Phosphoenolpyruvate + Diphosphate (R00206, EC 2.7.9.1). Catalysed by pyruvate, orthophosphate dikinase: 127073373, 127073375.

## Reaction sequence 3
1. Phosphoenolpyruvate => Oxaloacetate. Reaction R00345 (127086986, 127119003, 127094322, 127075353, 127101245, 127086214), as in step 1 of reaction sequence 2.
2. Oxaloacetate => (S)-Malate. (S)-Malate + NADP+ <=> Oxaloacetate + NADPH + H+ (R00343, EC 1.1.1.82). Catalysed by malate dehydrogenase (NADP+): 127098517.
3. (S)-Malate <=> Pyruvate + CO2. (S)-Malate + NADP+ <=> Pyruvate + CO2 + NADPH + H+ (R00216, EC 1.1.1.40). Catalysed by malate dehydrogenase (oxaloacetate-decarboxylating)(NADP+): 127087427, 127076479, 127082698, 127102162, 127084154.
4. Pyruvate => Phosphoenolpyruvate. Reaction R00206 (127073373, 127073375), as in step 8 of reaction sequence 2.

## Further reactions
- Oxaloacetate => Phosphoenolpyruvate. ATP + Oxaloacetate <=> ADP + Phosphoenolpyruvate + CO2 (R00341, EC 4.1.1.49). Catalysed by phosphoenolpyruvate carboxykinase (ATP): 127119724, 127135431.

## Compounds on the reference map, across all species
H2O; CO2; Pyruvate; Oxaloacetate; L-Alanine; L-Aspartate; Phosphoenolpyruvate; D-Fructose 6-phosphate; Glycerone phosphate; D-Ribose 5-phosphate; D-Glyceraldehyde 3-phosphate; (S)-Malate; 3-Phospho-D-glycerate; D-Ribulose 5-phosphate; D-Xylulose 5-phosphate; 3-Phospho-D-glyceroyl phosphate; D-Erythrose 4-phosphate; D-Fructose 1,6-bisphosphate; Sedoheptulose 1,7-bisphosphate; D-Ribulose 1,5-bisphosphate; Sedoheptulose 7-phosphate

This pathway is Carbon fixation in photosynthetic organisms - Lathyrus oleraceus (garden pea).
KEGG pathway psat00710
Class: Metabolism > Energy metabolism

## Modules complete in this genome
- C4-dicarboxylic acid cycle, phosphoenolpyruvate carboxykinase type (M00170)
- C4-dicarboxylic acid cycle, NAD - malic enzyme type (M00171)
- C4-dicarboxylic acid cycle, NADP - malic enzyme type (M00172)
- CAM (Crassulacean acid metabolism), dark (M00168)
- Reductive pentose phosphate cycle (Calvin cycle) (M00165)
- CAM (Crassulacean acid metabolism), light (M00169)

## Related pathways
- Glycolysis / Gluconeogenesis; Phenylalanine, tyrosine and tryptophan biosynthesis; Glyoxylate and dicarboxylate metabolism
